Ethanolamine degradation in Starkeya nomas

Class: Amine and polyamine degradation. Proteins placed by automatic annotation (unreviewed entries).

Member: ethanolamine ammonia-lyase (EC 4.3.1.7). Genes: eutB (STARVERO_01201, A0A5S9NJ45), eutC (STARVERO_01202, A0A5S9NJ86)
  ethanolamine = acetaldehyde + NH4(+) [RHEA:15313]
